MapMan bin: Protein biosynthesis > organellar translation machinery > mitochondrial ribosome biogenesis > large ribosomal subunit proteome > component *(bL20m)
Species: Solanum tuberosum
Database: MapMan bin assignment (Mercator4 v7, UniTato)
Identifier: 17.6.1.2.18
Parent bin: Protein biosynthesis > organellar translation machinery > mitochondrial ribosome biogenesis > large ribosomal subunit proteome

Genes assigned to this bin (1):
- Soltu.DM.02G012870
